Fatty acid biosynthesis in Listeria monocytogenes 10403S

Class: Lipid metabolism. Proteins placed by automatic annotation (unreviewed entries).

Member: 3-oxoacyl-[acyl-carrier-protein] reductase (EC 1.1.1.100). Genes: LMRG_00954 (A0A0H3GL80)
  a (3R)-hydroxyacyl-[ACP] + NADP(+) = a 3-oxoacyl-[ACP] + NADPH + H(+) [RHEA:17397]
Member: beta-ketoacyl-[acyl-carrier-protein] synthase I (EC 2.3.1.41); beta-ketoacyl-[acyl-carrier-protein] synthase II (EC 2.3.1.179). Genes: LMRG_01631 (A0A0H3GJC2)
  a fatty acyl-[ACP] + malonyl-[ACP] + H(+) = a 3-oxoacyl-[ACP] + holo-[ACP] + CO2 [RHEA:22836]
  (9Z)-hexadecenoyl-[ACP] + malonyl-[ACP] + H(+) = 3-oxo-(11Z)-octadecenoyl-[ACP] + holo-[ACP] + CO2 [RHEA:55040]
Other members. Genes: LMRG_00806 (A0A0H3GCG0), acpP (LMRG_00953, A0A0H3GDN7)
